# Riboflavin metabolism - Komagataeibacter oboediens
KEGG pathway koi00740
Organism: Komagataeibacter oboediens (Prokaryotes > Bacteria > Alphaproteobacteria > Komagataeibacter)
Projected from a reference pathway through KEGG orthologs, so not all of it need apply to this organism.
Class: Metabolism > Metabolism of cofactors and vitamins

Riboflavin biosynthesis, plants and bacteria, GTP => riboflavin/FMN/FAD (module M00125, partly present):
1) GTP => 2,5-Diamino-6-(5-phospho-D-ribosylamino)pyrimidin-4(3H)-one. GTP + 4 H2O <=> Formate + 2,5-Diamino-6-(5-phospho-D-ribosylamino)pyrimidin-4(3H)-one + 2 Orthophosphate (R00425, EC 3.5.4.25). Catalysed by 3,4-dihydroxy 2-butanone 4-phosphate synthase / GTP cyclohydrolase II: ribB (LV478_05400).
2) 2,5-Diamino-6-(5-phospho-D-ribosylamino)pyrimidin-4(3H)-one => 5-Amino-6-(5'-phosphoribosylamino)uracil. 2,5-Diamino-6-(5-phospho-D-ribosylamino)pyrimidin-4(3H)-one + H2O <=> 5-Amino-6-(5'-phosphoribosylamino)uracil + Ammonia (R03459, EC 3.5.4.26). Catalysed by diaminohydroxyphosphoribosylaminopyrimidine deaminase / 5-amino-6-(5-phosphoribosylamino)uracil reductase: ribD (LV478_05390).
3) 5-Amino-6-(5'-phosphoribosylamino)uracil => 5-Amino-6-(5'-phospho-D-ribitylamino)uracil. 5-Amino-6-(5'-phospho-D-ribitylamino)uracil + NADP+ <=> 5-Amino-6-(5'-phosphoribosylamino)uracil + NADPH + H+ (R03458, EC 1.1.1.193). Catalysed by diaminohydroxyphosphoribosylaminopyrimidine deaminase / 5-amino-6-(5-phosphoribosylamino)uracil reductase: ribD.
4) 5-Amino-6-(5'-phospho-D-ribitylamino)uracil => 5-Amino-6-(1-D-ribitylamino)uracil. Reaction R07280. No gene is listed for this step.
5) New starting compound: D-Ribulose 5-phosphate => L-3,4-Dihydroxybutan-2-one 4-phosphate. D-Ribulose 5-phosphate <=> L-3,4-Dihydroxybutan-2-one 4-phosphate + Formate (R07281, EC 4.1.99.12). Catalysed by 3,4-dihydroxy 2-butanone 4-phosphate synthase / GTP cyclohydrolase II: ribB.
6) 5-Amino-6-(1-D-ribitylamino)uracil + L-3,4-Dihydroxybutan-2-one 4-phosphate => 6,7-Dimethyl-8-(D-ribityl)lumazine. 5-Amino-6-(1-D-ribitylamino)uracil + L-3,4-Dihydroxybutan-2-one 4-phosphate <=> 6,7-Dimethyl-8-(D-ribityl)lumazine + 2 H2O + Orthophosphate (R04457, EC 2.5.1.78). Catalysed by 6,7-dimethyl-8-ribityllumazine synthase: ribH (LV478_05405).
7) 6,7-Dimethyl-8-(D-ribityl)lumazine => Riboflavin. 2 6,7-Dimethyl-8-(D-ribityl)lumazine <=> Riboflavin + 5-Amino-6-(1-D-ribitylamino)uracil (R00066, EC 2.5.1.9). Catalysed by riboflavin synthase: LV478_05395.
8) Riboflavin => FMN. ATP + Riboflavin <=> ADP + FMN (R00549, EC 2.7.1.26). Catalysed by riboflavin kinase / FMN adenylyltransferase: LV478_03370.
9) FMN => FAD. ATP + FMN <=> Diphosphate + FAD (R00161, EC 2.7.7.2). Catalysed by riboflavin kinase / FMN adenylyltransferase: LV478_03370.

Further reactions:
  FMN => Riboflavin. FMN + H2O <=> Riboflavin + Orthophosphate (R00548, EC 3.1.3.2). Catalysed by 4-phytase / acid phosphatase: LV478_07490; acid phosphatase (class A): LV478_03515, LV478_04915, LV478_13135.
  Reduced FMN => Dimethylbenzimidazole. Reduced FMN + Oxygen <=> Dimethylbenzimidazole + D-Erythrose 4-phosphate + H2O (R09083, EC 1.13.11.79). Catalysed by 5,6-dimethylbenzimidazole synthase: bluB (LV478_04780).
  Prenol => Dimethylallyl phosphate. Prenol + ATP <=> Dimethylallyl phosphate + ADP (R12897, EC 2.7.1.-). Catalysed by hydroxyethylthiazole kinase: LV478_09375.
